Polypeptide chain elongation in Echinicola soli

Class: Protein biosynthesis. Proteins placed by automatic annotation (unreviewed entries).

Other members. Genes: efp (FKX85_00935, A0A514CCY7)
